# Glycosphingolipid biosynthesis - lacto and neolacto series - Phragmites australis (common reed)
KEGG pathway paua00601
Organism: Phragmites australis (common reed) (Eukaryotes > Plants > Monocots > Grass family)
Genes are placed on KEGG's reference pathway by orthology. The organism may not use every step.
Class: Metabolism > Glycan biosynthesis and metabolism

[Reactions]
  Paragloboside => IV4Gala-nLc4-Cer. UDP-D-galactose + Paragloboside <=> UDP + IV4Gala-nLc4-Cer (R11375, EC 2.4.1.228). Catalysed by lactosylceramide 4-alpha-galactosyltransferase: 133923589.
